Organism: Bartonella quintana str. Toulouse. Proteins placed by automatic annotation (unreviewed entries).

Sub-pathway: isocitrate from oxaloacetate
Step 2 of 2: aconitate hydratase (EC 4.2.1.3); 2-methylisocitrate dehydratase (EC 4.2.1.99). Genes: acnA (BQ01090, A0A0H3LT66)
  citrate = D-threo-isocitrate [RHEA:10336]
  (2S,3R)-3-hydroxybutane-1,2,3-tricarboxylate = 2-methyl-cis-aconitate + H2O [RHEA:17941]

Sub-pathway: succinate from succinyl-CoA (ligase route)
Step 1 of 1: succinate--CoA ligase (ADP-forming) (EC 6.2.1.5); succinate--CoA ligase (GDP-forming) (EC 6.2.1.4). Genes: sucD (BQ13430, A0A0H3M1S0)
  succinate + ATP + CoA = succinyl-CoA + ADP + phosphate [RHEA:17661]
  GTP + succinate + CoA = succinyl-CoA + GDP + phosphate [RHEA:22120]

Sub-pathway: fumarate from succinate (eukaryal route)
Step 1 of 1: succinate dehydrogenase (EC 1.3.5.1). Genes: sdhA (BQ12700, A0A0H3LWS3), sdhB (BQ12690, A0A0H3M1N0)
  a quinone + succinate = fumarate + a quinol [RHEA:40523]

Sub-pathway: (S)-malate from fumarate
Step 1 of 1: fumarate hydratase (EC 4.2.1.2). Genes: fumC (BQ10770, A0A0H3LWH1)
  (S)-malate = fumarate + H2O [RHEA:12460]

Not placed at a step:
Other members. Genes: sdhD (BQ12710, A0A0H3M413)

Pathway: tricarboxylic acid cycle (carbohydrate metabolism) in Bartonella quintana str. Toulouse.
